Protein lipoylation via endogenous pathway in Brumimicrobium glaciale

Class: Protein modification. Proteins placed by automatic annotation (unreviewed entries).

Sub-pathway: protein N(6)-(lipoyl)lysine from octanoyl-[acyl-carrier-protein]
Step 1 of 2: lipoyl(octanoyl) transferase (EC 2.3.1.181). Genes: lipB (ERX46_09390, A0A4Q4KLA3)
  octanoyl-[ACP] + L-lysyl-[protein] = N(6)-octanoyl-L-lysyl-[protein] + holo-[ACP] + H(+) [RHEA:17665]
Step 2 of 2: lipoyl synthase (EC 2.8.1.8). Genes: lipA (ERX46_13440, A0A4Q4KMD4)
  [[Fe-S] cluster scaffold protein carrying a second [4Fe-4S](2+) cluster] + N(6)-octanoyl-L-lysyl-[protein] + 2 oxidized [2Fe-2S]-[ferredoxin] + 2 S-adenosyl-L-methionine + 4 H(+) = [[Fe-S] cluster scaffold protein] + N(6)-[(R)-dihydrolipoyl]-L-lysyl-[protein] + 4 Fe(3+) + 2 hydrogen sulfide + 2 5'-deoxyadenosine + 2 L-methionine + 2 reduced [2Fe-2S]-[ferredoxin] [RHEA:16585]
